Clusters of the STRING functional association network
Organism: Bacteroides caccae

Mixed, incl. Palmitate, and Sterol-sensing domain: oprM_1, ttgB_1, mdtE_1, oprM_3, bepF_3, bepE_1
beta-Lactam resistance: oprM_2, acrD, bepF_1, ttgC, bepC_4
Aminoacyl-tRNA synthetase, class I, conserved site, and lysyl-tRNA aminoacylation: leuS, metG, ileS, proS, argS, lysS, glnS, gltX
Mixed, incl. AcrB/AcrD/AcrF family, and Barrel-sandwich domain of CusB or HlyD membrane-fusion: CUP34773.1, mexB, mexA_2, ttgA, bepE_2, bepC_2
Cation efflux system protein CusB, domain 1, and Suppression of phagosomal maturation: yibH_1, CUP67351.1, adaA_2, CUQ07562.1, yibH_2, bepC_3
Mixed, incl. Histidine kinase, and AcrB/AcrD/AcrF family: lytR_1, ypdA_3, CUO97178.1, mdtC_1, mexA_1
Mixed, incl. MMPL family, and RND efflux pump, membrane fusion protein: CUO94474.1, ttgB_2, swrC_1, bepF_2, CUO94638.1, CUO94673.1, ybhF_2, CUQ25721.1, macA_4, czcA, CUQ25785.1
Mixed, incl. MMPL family, and RND efflux pump, membrane fusion protein: ttgB_2, swrC_1, bepF_2, CUO94638.1, CUO94673.1, ybhF_2
Mixed, incl. ABC3 transporter permease protein domain, and MacB, ATP-binding domain: cydB, cydA, CUO87113.1, bepC_1, macA_1, macB_1, macB_2, ypdA_2, yehT_2, CUP11751.1, lolD_2, CUP11825.1, zraS_1, zraR_3, CUP20211.1, CUP20251.1, CUP20294.1, CUP20343.1, CUP20382.1, macB_3, macB_4, macB_5, macB_6, CUP94245.1, macB_8, CUP94335.1, macB_9, CUP94382.1, CUQ14439.1, macB_10, macB_11, macB_12, macA_2, ponA, CUQ22365.1, dctB_2, zraR_7, CUQ22439.1, macA_3, macB_13, macB_14, macB_15, CUQ22562.1
Mixed, incl. ABC3 transporter permease protein domain, and MacB, ATP-binding domain: CUP11751.1, lolD_2, CUP11825.1, zraS_1, zraR_3, CUP20211.1, CUP20251.1, CUP20294.1, CUP20343.1, CUP20382.1, macB_3, macB_4, macB_5, macB_6, CUP94245.1, macB_8, CUP94335.1, macB_9, CUP94382.1, CUQ14439.1, macB_10, macB_11, macB_12, macA_2, ponA, CUQ22365.1, dctB_2, zraR_7, CUQ22439.1, macA_3, macB_13, macB_14, macB_15, CUQ22562.1
ABC3 transporter permease protein domain, and MacB, ATP-binding domain: CUP11751.1, lolD_2, CUP11825.1, zraS_1, zraR_3, CUP20211.1, CUP20251.1, CUP20294.1, CUP20343.1, CUP20382.1, macB_3, macB_4, macB_5, macB_6, CUP94245.1, macB_8, CUP94335.1, macB_9, CUP94382.1, CUQ22439.1, macA_3, macB_13, macB_14, macB_15, CUQ22562.1
ABC3 transporter permease protein domain, and MacB, ATP-binding domain: CUP11751.1, lolD_2, CUP11825.1, zraS_1, zraR_3, CUP20211.1, CUP20251.1, CUP20294.1, CUP20343.1, CUP20382.1, macB_3, macB_4, macB_5, macB_6, CUP94245.1, macB_8, CUP94335.1, macB_9, CUP94382.1
MacB-like periplasmic core domain, and MacB, ATP-binding domain: lolD_2, zraS_1, zraR_3, CUP20211.1, CUP20251.1, CUP20294.1, CUP20343.1, CUP20382.1, macB_3, macB_4, macB_5, macB_6
MacB-like periplasmic core domain, and MacB, ATP-binding domain: CUP20251.1, CUP20294.1, CUP20343.1, macB_3, macB_4, macB_6
FtsX-like permease family, and MacB, ATP-binding domain: CUP94245.1, macB_8, CUP94335.1, macB_9, CUP94382.1
FtsX-like permease family, and ABC transporter, lipoprotein release, LolD-like: CUQ22439.1, macA_3, macB_13, macB_14, macB_15
Biosynthetic peptidoglycan transglycosylase, and FtsX-like permease family: macB_10, macB_11, macB_12, macA_2, ponA
Mixed, incl. Histidine kinase, and Transcriptional regulatory protein LytR-like: bepC_1, macA_1, macB_1, macB_2, ypdA_2, yehT_2
Mixed, incl. Universal stress protein family, and Lipoprotein transport: kefC, moeB, lolD_1, lolE_1, lolE_2
Mixed, incl. ABC-2 type transporter, and ABC-2 transporter: ybhR, ybhS, ybhF_1, CUO83679.1, CUO83716.1, rhaR, CUP23505.1, CUP23552.1, yhhJ, CUP23639.1, CUP56064.1, CUP56138.1, CUP56168.1, CUP56203.1, CUP56239.1, CUP56269.1
Mixed, incl. ABC-2 transporter, and ABC-2 type transporter: ybhR, ybhS, ybhF_1, CUO83679.1, CUO83716.1, rhaR, CUP23505.1, CUP23552.1, yhhJ, CUP23639.1
ABC-2 transporter, and HlyD family secretion protein: ybhR, ybhS, ybhF_1, CUO83679.1, CUO83716.1
Mixed, incl. ABC-2 type transporter, and Single hybrid motif: CUP56064.1, CUP56138.1, CUP56168.1, CUP56203.1, CUP56239.1, CUP56269.1
Mixed, incl. SGNH hydrolase superfamily, and Alginate O-acetyltransferase AlgI: CUP27428.1, yghZ, dltB_2, CUQ23362.1, CUQ23384.1, CUQ23404.1, mdtC_4, mdtE_4, CUQ23470.1, kstR2, CUQ23519.1, CUQ23542.1
Mixed, incl. Nitrogen regulatory PII-like, alpha/beta, and DNA-binding HTH domain, TetR-type: CUP27428.1, CUQ23404.1, mdtC_4, mdtE_4, CUQ23470.1, kstR2
Mixed, incl. Hydrolase activity, acting on carbon-nitrogen (but not peptide) bonds, in linear amidines, and Carbon-nitrogen hydrolase: CUP20814.1, aguA, CUP20899.1, macB_7, ybbM, CUP21025.1
Mostly uncharacterized, incl. Domain of unknown function DUF3857, and Major Facilitator Superfamily: CUO78027.1, CUO78056.1, CUO78085.1, CUO78130.1, mip, CUO98809.1, pbpD_2, ynfM, CUO98931.1, nhaC, CUO99011.1, narL, CUP82589.1, CUP82626.1, CUP82654.1, CUP87566.1, CUP87591.1, CUP87609.1, CUP87629.1, CUP87650.1, CUP87671.1, CUP87690.1, yqfA, CUQ06590.1, CUQ06609.1, ddh, CUQ06707.1, exo-10, creD, CUQ18689.1, CUQ18714.1, CUQ18740.1, tolC, yiaV, CUQ18837.1
Mostly uncharacterized, incl. Domain of unknown function DUF3857, and Major Facilitator Superfamily: mip, CUO98809.1, pbpD_2, ynfM, CUO98931.1, nhaC, CUO99011.1, narL, CUP87566.1, CUP87591.1, CUP87609.1, CUP87629.1, CUP87650.1, CUP87671.1, CUP87690.1, yqfA, CUQ06590.1, CUQ06609.1, ddh, CUQ06707.1, exo-10, creD, CUQ18689.1, CUQ18714.1, CUQ18740.1, tolC, yiaV, CUQ18837.1
Mostly uncharacterized, incl. Domain of unknown function DUF3857, and ATPase, AAA-3: CUP87566.1, CUP87591.1, CUP87609.1, CUP87629.1, CUP87650.1, CUP87671.1, CUP87690.1, yqfA, CUQ06590.1, CUQ06609.1, ddh, CUQ06707.1, exo-10, creD, CUQ18689.1, CUQ18714.1, CUQ18740.1, tolC, yiaV, CUQ18837.1
Mostly uncharacterized, incl. ATPase, AAA-3, and Domain of unknown function DUF58: CUP87566.1, CUP87591.1, CUP87609.1, CUP87629.1, CUP87650.1, CUP87671.1, CUP87690.1, creD, CUQ18689.1, CUQ18714.1, CUQ18740.1, tolC, yiaV, CUQ18837.1
Mixed, incl. Transcription regulators MarR/SlyA-like, and Cation efflux system protein CusB, domain 1: creD, CUQ18689.1, CUQ18714.1, CUQ18740.1, tolC, yiaV, CUQ18837.1
Mixed, incl. Domain of unknown function DUF58, and Biological process involved in interaction with host: CUP87566.1, CUP87591.1, CUP87629.1, CUP87650.1, CUP87690.1
Mixed, incl. Domain of unknown function DUF3857, and Signaling receptor activity: yqfA, CUQ06590.1, CUQ06609.1, ddh, CUQ06707.1, exo-10
Mixed, incl. Macroglobulin domain, and Transglycosylase: mip, CUO98809.1, pbpD_2, ynfM, CUO98931.1
Mixed, incl. Schlafen, AlbA_2 domain, and Uracil DNA N-glycosylase activity: CUO78027.1, CUO78056.1, CUO78085.1, CUO78130.1, CUP82589.1, CUP82626.1, CUP82654.1
Mostly uncharacterized, incl. Papain-like cysteine peptidase superfamily, and Six-bladed beta-propeller, TolB-like: CUO62852.1, dus_2, bcp, CUO81902.1, CUO81939.1, CUO81976.1, CUP10478.1, CUP10511.1, CUP10544.1, CUP10575.1, CUP10603.1, CUP10631.1, CUP10670.1, CUP10706.1, CUP10736.1, CUP10767.1, CUP10803.1, CUP10834.1, CUP10869.1, CUP10912.1, CUP10996.1, CUP11041.1, CUP11063.1, mdtC_2, CUP11117.1, swrC_2, CUP53775.1, CUP53856.1, ydaE, CUP53929.1, CUP53971.1, kdgR, lrp, CUP54137.1, CUP56104.1, CUP79736.1, CUP79773.1, CUP79811.1, CUP79847.1, CUP79889.1, kamA, CUP84722.1, yhbU_2, CUP84834.1, CUP84879.1, mepA_4, CUP84962.1, CUP84989.1, CUP85024.1, CUP85056.1, CUP85090.1, CUP85120.1, CUP85160.1, CUP85198.1, CUP85231.1, arnC_3
Mostly uncharacterized, incl. Papain-like cysteine peptidase superfamily, and NVEALA protein: CUO62852.1, dus_2, bcp, CUO81902.1, CUO81939.1, CUO81976.1, CUP10478.1, CUP10511.1, CUP10544.1, CUP10575.1, CUP10603.1, CUP10631.1, CUP10670.1, CUP10706.1, CUP10736.1, CUP10767.1, CUP10803.1, CUP10834.1, CUP10869.1, CUP10912.1, CUP10996.1, CUP11041.1, CUP11063.1, mdtC_2, CUP11117.1, swrC_2, CUP53775.1, CUP53856.1, ydaE, CUP53929.1, CUP53971.1, kdgR, lrp, CUP54137.1, CUP56104.1, CUP79736.1, CUP79773.1, CUP79811.1, CUP79847.1, CUP79889.1, kamA, CUP84962.1, CUP84989.1
Mostly uncharacterized, incl. NVEALA protein, and Papain-like cysteine peptidase superfamily: CUO62852.1, dus_2, bcp, CUO81902.1, CUO81939.1, CUO81976.1, CUP10478.1, CUP10511.1, CUP10544.1, CUP10575.1, CUP10603.1, CUP10631.1, CUP10670.1, CUP10706.1, CUP10736.1, CUP10767.1, CUP10803.1, CUP10834.1, CUP10869.1, CUP10912.1, CUP10996.1, CUP11041.1, CUP11063.1, mdtC_2, CUP11117.1, swrC_2, CUP53775.1, CUP53856.1, ydaE, CUP53929.1, CUP53971.1, kdgR, lrp, CUP54137.1, CUP56104.1, kamA, CUP84962.1, CUP84989.1
Mostly uncharacterized, incl. NVEALA protein, and Papain-like cysteine peptidase superfamily: CUO62852.1, dus_2, CUP10478.1, CUP10511.1, CUP10544.1, CUP10575.1, CUP10603.1, CUP10631.1, CUP10670.1, CUP10706.1, CUP10736.1, CUP10767.1, CUP10803.1, CUP10834.1, CUP10869.1, CUP10912.1, CUP10996.1, CUP11041.1, CUP11063.1, mdtC_2, CUP11117.1, swrC_2, CUP53775.1, CUP53856.1, ydaE, CUP53929.1, CUP53971.1, kdgR, lrp, CUP54137.1, CUP56104.1, CUP84962.1, CUP84989.1
Mixed, incl. Papain-like cysteine peptidase superfamily, and Six-bladed beta-propeller, TolB-like: CUO62852.1, dus_2, CUP10631.1, CUP10736.1, CUP10767.1, CUP10803.1, CUP10834.1, CUP10869.1, CUP10912.1, CUP10996.1, CUP11041.1, CUP11063.1, mdtC_2, CUP11117.1, swrC_2, CUP53775.1, CUP53856.1, ydaE, CUP53929.1, CUP53971.1, kdgR, CUP56104.1, CUP84962.1, CUP84989.1
